A KEGG organism pathway
Organism: Nocardioides aromaticivorans (Prokaryotes > Bacteria > Actinomycetota > Nocardioides)
The steps and any description are KEGG's general ones. This genome's genes are matched to them by orthology.

Reaction sequence 1 (genes listed for only part of it):
Step 1: Catechol => cis,cis-Muconate. Catechol + Oxygen <=> cis,cis-Muconate (R00817, EC 1.13.11.1). Catalysed by catechol 1,2-dioxygenase: catA (CFH99_20125).
Step 2: cis,cis-Muconate <=> (S)-5-Oxo-2,5-dihydrofuran-2-acetate. Reaction R06989. No gene is listed for this step.
Step 3: (S)-5-Oxo-2,5-dihydrofuran-2-acetate <=> 2-Oxo-2,3-dihydrofuran-5-acetate (R06990, EC 5.3.3.4). Catalysed by muconolactone D-isomerase: catC (CFH99_20130).
Step 4: 2-Oxo-2,3-dihydrofuran-5-acetate => 3-Oxoadipate. 2-Oxo-2,3-dihydrofuran-5-acetate + H2O <=> 3-Oxoadipate (R02991, EC 3.1.1.24). Catalysed by 3-oxoadipate enol-lactonase: CFH99_21590; 3-oxoadipate enol-lactonase / 4-carboxymuconolactone decarboxylase: CFH99_20135.

Further reactions:
  Cyclohexane-1-carboxylate => trans-4-Hydroxycyclohexanecarboxylate. Cyclohexane-1-carboxylate + 2 Reduced ferredoxin + Oxygen + 2 H+ <=> trans-4-Hydroxycyclohexanecarboxylate + 2 Oxidized ferredoxin + H2O (R13327, EC 1.14.15.40). Catalysed by 3-phenylpropionate/trans-cinnamate dioxygenase ferredoxin reductase component: CFH99_00820, CFH99_22645.
  2-Hydroxy-2,4-pentadienoate => 4-Hydroxy-2-oxopentanoate. 2-Hydroxy-2,4-pentadienoate + H2O <=> 4-Hydroxy-2-oxopentanoate (R02601, EC 4.2.1.80). Catalysed by 2-keto-4-pentenoate hydratase: CFH99_00765, CFH99_13580.
  4-Hydroxy-2-oxopentanoate => Acetaldehyde + Pyruvate. Acetaldehyde + Pyruvate <=> 4-Hydroxy-2-oxopentanoate (R00750, EC 4.1.3.39). Catalysed by 4-hydroxy 2-oxovalerate aldolase: dmpG (CFH99_00775), dmpG (CFH99_13570).
  Acetaldehyde <=> Acetyl-CoA. Acetaldehyde + CoA + NAD+ <=> Acetyl-CoA + NADH + H+ (R00228, EC 1.2.1.10). Catalysed by acetaldehyde dehydrogenase: CFH99_00770, CFH99_13575.
  2-Hydroxymuconate semialdehyde => 2-Hydroxymuconate. 2-Hydroxymuconate semialdehyde + NAD+ + H2O <=> 2-Hydroxymuconate + NADH + H+ (R02762, EC 1.2.1.85). Catalysed by aminomuconate-semialdehyde/2-hydroxymuconate-6-semialdehyde dehydrogenase: CFH99_04920.
  Benzene-1,2,4-triol => 3-Hydroxy-cis,cis-muconate. Benzene-1,2,4-triol + Oxygen <=> 3-Hydroxy-cis,cis-muconate (R04061, EC 1.13.11.37). Catalysed by hydroxyquinol 1,2-dioxygenase: CFH99_24190.
  2-Maleylacetate => 3-Oxoadipate. 3-Oxoadipate + NAD+ <=> 2-Maleylacetate + NADH + H+ (R02988, EC 1.3.1.32). Catalysed by maleylacetate reductase: CFH99_03515, CFH99_24185.
  3-Oxoadipate => 3-Oxoadipyl-CoA. Succinyl-CoA + 3-Oxoadipate <=> Succinate + 3-Oxoadipyl-CoA (R02990, EC 2.8.3.6). Catalysed by 3-oxoadipate CoA-transferase, alpha subunit: CFH99_20040; 3-oxoadipate CoA-transferase, beta subunit: CFH99_20035.
  3-Oxoadipyl-CoA => Succinyl-CoA + Acetyl-CoA. Succinyl-CoA + Acetyl-CoA <=> CoA + 3-Oxoadipyl-CoA (R00829, EC 2.3.1.16). Catalysed by acetyl-CoA acyltransferase: CFH99_04680, CFH99_08940, CFH99_13395, CFH99_13465.
  2-Maleylacetate => 3-Oxoadipate. 3-Oxoadipate + NADP+ <=> 2-Maleylacetate + NADPH + H+ (R02989, EC 1.3.1.32). Catalysed by maleylacetate reductase: CFH99_03515, CFH99_24185.
  3,4-Dihydroxybenzoate => 3-Carboxy-cis,cis-muconate. 3,4-Dihydroxybenzoate + Oxygen <=> 3-Carboxy-cis,cis-muconate (R01631, EC 1.13.11.3). Catalysed by protocatechuate 3,4-dioxygenase, alpha subunit: pcaG (CFH99_09230); protocatechuate 3,4-dioxygenase, beta subunit: pcaH (CFH99_09225).
  3-Carboxy-cis,cis-muconate => 2-Carboxy-2,5-dihydro-5-oxofuran-2-acetate. 2-Carboxy-2,5-dihydro-5-oxofuran-2-acetate <=> 3-Carboxy-cis,cis-muconate (R03307, EC 5.5.1.2). Catalysed by 3-carboxy-cis,cis-muconate cycloisomerase: CFH99_09235.
  2-Carboxy-2,5-dihydro-5-oxofuran-2-acetate <=> 2-Oxo-2,3-dihydrofuran-5-acetate. 2-Carboxy-2,5-dihydro-5-oxofuran-2-acetate <=> 2-Oxo-2,3-dihydrofuran-5-acetate + CO2 (R03470, EC 4.1.1.44). Catalysed by 4-carboxymuconolactone decarboxylase: CFH99_04175, pcaC (CFH99_09245); 3-oxoadipate enol-lactonase / 4-carboxymuconolactone decarboxylase: CFH99_20135.
  4-Hydroxybenzoate <=> 3,4-Dihydroxybenzoate. 4-Hydroxybenzoate + Oxygen + NADPH + H+ <=> 3,4-Dihydroxybenzoate + NADP+ + H2O (R01298, EC 1.14.13.2). Catalysed by p-hydroxybenzoate 3-monooxygenase: CFH99_09250.
  3-Hydroxypimeloyl-CoA => 3-Oxopimeloyl-CoA. 3-Hydroxypimeloyl-CoA + NAD+ <=> 3-Oxopimeloyl-CoA + NADH + H+ (R05305, EC 1.1.1.35). Catalysed by 3-hydroxyacyl-CoA dehydrogenase / enoyl-CoA hydratase / 3-hydroxybutyryl-CoA epimerase: CFH99_01080.
  3-Oxopimeloyl-CoA => Glutaryl-CoA. 3-Oxopimeloyl-CoA + CoA <=> Glutaryl-CoA + Acetyl-CoA (R05586, EC 2.3.1.16). Catalysed by acetyl-CoA acyltransferase: CFH99_04680, CFH99_08940, CFH99_13395, CFH99_13465.
  Glutaryl-CoA => Crotonoyl-CoA. Glutaryl-CoA + Electron-transferring flavoprotein <=> Crotonoyl-CoA + Reduced electron-transferring flavoprotein + CO2 (R02488, EC 1.3.8.6). Catalysed by glutaryl-CoA dehydrogenase: CFH99_08025.
  Crotonoyl-CoA => (S)-3-Hydroxybutanoyl-CoA. (S)-3-Hydroxybutanoyl-CoA <=> Crotonoyl-CoA + H2O (R03026, EC 4.2.1.17). Catalysed by enoyl-CoA hydratase: CFH99_08870, CFH99_16765; 3-hydroxyacyl-CoA dehydrogenase / enoyl-CoA hydratase / 3-hydroxybutyryl-CoA epimerase: CFH99_01080.
  (S)-3-Hydroxybutanoyl-CoA => Acetoacetyl-CoA. (S)-3-Hydroxybutanoyl-CoA + NADP+ <=> Acetoacetyl-CoA + NADPH + H+ (R01976, EC 1.1.1.157). Catalysed by 3-hydroxybutyryl-CoA dehydrogenase: CFH99_09990, CFH99_21785.
  Acetoacetyl-CoA => Acetyl-CoA. 2 Acetyl-CoA <=> CoA + Acetoacetyl-CoA (R00238, EC 2.3.1.16, 2.3.1.9). Catalysed by acetyl-CoA C-acetyltransferase: CFH99_13395, CFH99_13465, CFH99_01075, CFH99_04325, CFH99_08100, CFH99_10055, CFH99_11450, CFH99_13350; acetyl-CoA acyltransferase: CFH99_04680, CFH99_08940, CFH99_13395, CFH99_13465.

Compounds on the reference map, across all species:
Pyruvate; Acetyl-CoA; Oxaloacetate; Acetaldehyde; Catechol; Succinyl-CoA; Phenol; 4-Hydroxybenzoate; Benzoate; 2,3-Dihydroxybenzoate; 3,4-Dihydroxybenzoate; Acetoacetyl-CoA; Benzoyl-CoA; Glutaryl-CoA; Hydroquinone; 3-Hydroxybenzoate; 2-Hydroxy-2,4-pentadienoate; 2,5-Dihydroxybenzoate; 2-Hydroxymuconate semialdehyde; 3-Oxoadipate; Crotonoyl-CoA; Pimeloyl-CoA; (S)-3-Hydroxybutanoyl-CoA; 3-Carboxy-cis,cis-muconate; 2-Carboxy-2,5-dihydro-5-oxofuran-2-acetate; Benzene; Resorcinol; 2-Maleylacetate; 3-Oxoadipyl-CoA; Glutaconyl-1-CoA; cis,cis-Muconate; 2-Hydroxymuconate; 4-Methoxybenzoate; Benzene-1,2,4-triol; 4-Hydroxybenzoyl-CoA; gamma-Oxalocrotonate; 2-Oxo-2,3-dihydrofuran-5-acetate; 4-Hydroxy-2-oxopentanoate; 2-Pyrone-4,6-dicarboxylate; 3-Hydroxy-cis,cis-muconate; 4-Oxocyclohexanecarboxylate; cis-1,2-Dihydrobenzene-1,2-diol; 4-Carboxy-4-hydroxy-2-oxoadipate; (1E,3E)-4-Hydroxybuta-1,3-diene-1,2,4-tricarboxylate; trans-4-Hydroxycyclohexanecarboxylate; (1E)-4-Oxobut-1-ene-1,2,4-tricarboxylate; 3-Carboxy-2-hydroxymuconate semialdehyde; 4-Carboxy-2-hydroxymuconate semialdehyde; 3-Carboxy-2,5-dihydro-5-oxofuran-2-acetate; 2-Hydroxy-2-hydropyrone-4,6-dicarboxylate; Parapyruvate; 4-Methylene-2-oxoglutarate; (1R,6S)-1,6-Dihydroxycyclohexa-2,4-diene-1-carboxylate; Cyclohexa-1,5-diene-1-carbonyl-CoA; 2-Aminobenzenesulfonate; 3-Sulfocatechol; 3-Hydroxypimeloyl-CoA; 3-Oxopimeloyl-CoA; 6-Carboxyhex-2-enoyl-CoA; 6-Hydroxycyclohex-1-ene-1-carbonyl-CoA; Cyclohexa-2,5-diene-1-carbonyl-CoA; Cyclohexa-1,4-diene-1-carbonyl-CoA; Cyclohex-1-ene-1-carbonyl-CoA; 2-Hydroxycyclohexane-1-carbonyl-CoA; 2-Oxocyclohexane-1-carbonyl-CoA; 6-Oxocyclohex-1-ene-1-carbonyl-CoA; Cyclohexane-1-carboxylate; Cyclohexane-1-carbonyl-CoA; 5-Carboxy-2-pentenoyl-CoA; (S)-5-Oxo-2,5-dihydrofuran-2-acetate; 3,4-Didehydroadipyl-CoA; 3,4-Didehydroadipyl-CoA semialdehyde; 2,3-Epoxy-2,3-dihydrobenzoyl-CoA; 2,6-Dihydroxybenzoate; cis-4-Hydroxycyclohexane-1-carboxylate; 4-Oxocyclohex-2-ene-1-carboxylate; 4-Oxocyclohex-2,5-dienecarboxylate

Name of this pathway: Benzoate degradation - Nocardioides aromaticivorans
KEGG pathway naro00362
Class: Metabolism > Xenobiotics biodegradation and metabolism

Related pathways:
  Glycolysis / Gluconeogenesis; Citrate cycle (TCA cycle); Tyrosine metabolism; Phenylalanine metabolism; Chlorocyclohexane and chlorobenzene degradation; Aminobenzoate degradation; Folate biosynthesis
